Organism: Streptomyces ficellus. Proteins placed by automatic annotation (unreviewed entries).

Other members. Genes: lspA (EIZ62_24760, A0A6I6FAR9)

Pathway: lipoprotein biosynthesis (signal peptide cleavage) (protein modification) in Streptomyces ficellus.
